Organism: Cryomorpha ignava. Proteins placed by automatic annotation (unreviewed entries).

Sub-pathway: XMP from IMP
Step 1 of 1: IMP dehydrogenase (EC 1.1.1.205). Genes: guaB (G3O08_16955, A0A7K3WU39)
  IMP + NAD(+) + H2O = XMP + NADH + H(+) [RHEA:11708]

Pathway: XMP biosynthesis via de novo pathway (purine metabolism) in Cryomorpha ignava.
